FoF1-type ATP synthase in Mycobacterium avium sub paratuberculosis K-10

Genome GCF_000007865.1 (Actinomycetota); 7 of 12 orthologous groups present.

- AtpA, FoF1-type ATP synthase, alpha subunit (COG0056; EC 7.1.2.2): MAP_RS12520 (WP_003877295.1, 554 aa)
  ATP + H2O + 4 H(+)(in) = ADP + phosphate + 5 H(+)(out)
- AtpG, FoF1-type ATP synthase, gamma subunit (COG0224; EC 7.1.2.2): MAP_RS12515 (WP_003873221.1, 304 aa)
  ATP + H2O + 4 H(+)(in) = ADP + phosphate + 5 H(+)(out)
- AtpH, FoF1-type ATP synthase, delta subunit (COG0712; EC 7.1.2.2): MAP_RS12525 (WP_003873223.1, 446 aa)
  ATP + H2O + 4 H(+)(in) = ADP + phosphate + 5 H(+)(out)
- AtpC, FoF1-type ATP synthase, epsilon subunit (COG0355; EC 7.1.2.2): MAP_RS12505 (WP_003873219.1, 121 aa)
  ATP + H2O + 4 H(+)(in) = ADP + phosphate + 5 H(+)(out)
- AtpB, FoF1-type ATP synthase, membrane subunit a (COG0356; EC 7.1.2.2): MAP_RS12540 (WP_003877293.1, 252 aa)
  ATP + H2O + 4 H(+)(in) = ADP + phosphate + 5 H(+)(out)
- AtpF, FoF1-type ATP synthase, membrane subunit b or b' (COG0711; EC 7.1.2.2): MAP_RS12525 (WP_003873223.1, 446 aa), MAP_RS12530 (WP_003873224.1, 177 aa)
  ATP + H2O + 4 H(+)(in) = ADP + phosphate + 5 H(+)(out)
- AtpE, FoF1-type ATP synthase, membrane subunit c/Archaeal/vacuolar-type H+-ATPase, subunit K (COG0636; EC 7.1.2.2): MAP_RS12535 (WP_024636915.1, 82 aa)
  ATP + H2O + 4 H(+)(in) = ADP + phosphate + 5 H(+)(out)
Not found in this genome: AtpD (COG0055), AtpI (COG3312), AtpZ (COG5336), Atp1 (COG5756), AtpR (COG5757)
